# Pentose phosphate pathway - Kribbella soli
KEGG pathway ksl00030
Organism: Kribbella soli (Prokaryotes > Bacteria > Actinomycetota > Kribbella)
The steps and any description are KEGG's general ones. This genome's genes are matched to them by orthology.
Class: Metabolism > Carbohydrate metabolism

The pentose phosphate pathway is a process of glucose turnover that produces NADPH as reducing equivalents and pentoses as essential parts of nucleotides. There are two different phases in the pathway. One is irreversible oxidative phase in which glucose-6P is converted to ribulose-5P by oxidative decarboxylation, and NADPH is generated. The other is reversible non-oxidative phase in which phosphorylated sugars are interconverted to generate xylulose-5P, ribulose-5P, and ribose-5P. Phosphoribosyl pyrophosphate (PRPP) formed from ribose-5P is an activated compound used in the biosynthesis of histidine and purine/pyrimidine nucleotides. This pathway map also shows the Entner-Doudoroff pathway where 6-P-gluconate is dehydrated and then cleaved into pyruvate and glyceraldehyde-3P.

Pentose phosphate pathway, non-oxidative phase, fructose-6P => ribose-5P (module M00007, complete in this genome)
1. D-Fructose 6-phosphate + D-Glyceraldehyde 3-phosphate <=> D-Erythrose 4-phosphate + D-Xylulose 5-phosphate. Reaction R01067. No gene is listed for this step.
2. D-Erythrose 4-phosphate + D-Fructose 6-phosphate <=> Sedoheptulose 7-phosphate + D-Glyceraldehyde 3-phosphate. Sedoheptulose 7-phosphate + D-Glyceraldehyde 3-phosphate <=> D-Erythrose 4-phosphate + D-Fructose 6-phosphate (R08575, EC 2.2.1.2). Catalysed by transaldolase: tal (OG809_22570), tal (OG809_29880).
3. Sedoheptulose 7-phosphate + D-Glyceraldehyde 3-phosphate <=> D-Ribose 5-phosphate + D-Xylulose 5-phosphate. Reaction R01641. No gene is listed for this step.
4. D-Xylulose 5-phosphate <=> D-Ribulose 5-phosphate. D-Ribulose 5-phosphate <=> D-Xylulose 5-phosphate (R01529, EC 5.1.3.1). Catalysed by ribulose-phosphate 3-epimerase: rpe (OG809_00425), rpe (OG809_34935).
5. D-Ribulose 5-phosphate <=> D-Ribose 5-phosphate. D-Ribose 5-phosphate <=> D-Ribulose 5-phosphate (R01056, EC 5.3.1.6). Catalysed by ribose 5-phosphate isomerase B: OG809_23575.

Pentose phosphate pathway (Pentose phosphate cycle) (module M00004, partly present)
1. beta-D-Glucose 6-phosphate => D-Glucono-1,5-lactone 6-phosphate. Reaction R02736 or R10907. No gene is listed for this step.
2. D-Glucono-1,5-lactone 6-phosphate => 6-Phospho-D-gluconate. D-Glucono-1,5-lactone 6-phosphate + H2O <=> 6-Phospho-D-gluconate (R02035, EC 3.1.1.31). Catalysed by 6-phosphogluconolactonase: pgl (OG809_29860); 6-phosphogluconolactonase: OG809_06920.
3. 6-Phospho-D-gluconate => D-Ribulose 5-phosphate. 6-Phospho-D-gluconate + NADP+ <=> D-Ribulose 5-phosphate + CO2 + NADPH + H+ (R01528, EC 1.1.1.44). Catalysed by 6-phosphogluconate dehydrogenase: gnd (OG809_11555), gndA (OG809_21210). Alternatively: 6-Phospho-D-gluconate + NAD+ <=> D-Ribulose 5-phosphate + CO2 + NADH + H+ (R10221, EC 1.1.1.343). Catalysed by 6-phosphogluconate dehydrogenase: gnd, gndA.
4. D-Ribulose 5-phosphate <=> D-Xylulose 5-phosphate. Reaction R01529 (rpe), as in step 4 of module M00007.
5. From the product of step 3: D-Ribulose 5-phosphate <=> D-Ribose 5-phosphate. Reaction R01056 (OG809_23575), as in step 5 of module M00007.
6. D-Ribose 5-phosphate + D-Xylulose 5-phosphate <=> Sedoheptulose 7-phosphate + D-Glyceraldehyde 3-phosphate. Reaction R01641. No gene is listed for this step.
7. Sedoheptulose 7-phosphate + D-Glyceraldehyde 3-phosphate <=> D-Erythrose 4-phosphate + D-Fructose 6-phosphate. Reaction R08575 (tal), as in step 2 of module M00007.
8. D-Erythrose 4-phosphate + D-Xylulose 5-phosphate <=> D-Fructose 6-phosphate + D-Glyceraldehyde 3-phosphate. Reaction R01067. No gene is listed for this step.
9. D-Fructose 6-phosphate <=> alpha-D-Glucose 6-phosphate. Reaction R13199. No gene is listed for this step.
10. alpha-D-Glucose 6-phosphate <=> beta-D-Glucose 6-phosphate. Reaction R02739. No gene is listed for this step.

Further reactions
  D-Fructose 1,6-bisphosphate <=> D-Glyceraldehyde 3-phosphate. D-Fructose 1,6-bisphosphate <=> Glycerone phosphate + D-Glyceraldehyde 3-phosphate (R01068, EC 4.1.2.13). Catalysed by fructose-bisphosphate aldolase, class I: OG809_34920, OG809_35105; fructose-bisphosphate aldolase, class II: OG809_04765, fbaA (OG809_09360).
  2-Dehydro-3-deoxy-6-phospho-D-gluconate <=> D-Glyceraldehyde 3-phosphate + Pyruvate (R05605, EC 4.1.2.14). Catalysed by 2-dehydro-3-deoxyphosphogluconate aldolase / (4S)-4-hydroxy-2-oxoglutarate aldolase: OG809_01210, OG809_06435.
  D-Ribose 5-phosphate <=> 5-Phospho-alpha-D-ribose 1-diphosphate. ATP + D-Ribose 5-phosphate <=> AMP + 5-Phospho-alpha-D-ribose 1-diphosphate (R01049, EC 2.7.6.1). Catalysed by ribose-phosphate pyrophosphokinase: prs (OG809_27165).
  D-Fructose 6-phosphate <=> D-Fructose 1,6-bisphosphate. Diphosphate + D-Fructose 6-phosphate <=> Orthophosphate + D-Fructose 1,6-bisphosphate (R00764, EC 2.7.1.90). Catalysed by diphosphate-dependent phosphofructokinase: OG809_10340.
  D-Fructose 1,6-bisphosphate => D-Fructose 6-phosphate. D-Fructose 1,6-bisphosphate + H2O <=> D-Fructose 6-phosphate + Orthophosphate (R00762, EC 3.1.3.11). Catalysed by fructose-1,6-bisphosphatase I / sedoheptulose-1,7-bisphosphatase: OG809_35100; fructose-1,6-bisphosphatase II: glpX (OG809_02720).
  D-Ribose <=> D-Ribose 5-phosphate. ATP + D-Ribose <=> ADP + D-Ribose 5-phosphate (R01051, EC 2.7.1.15). Catalysed by ribokinase: OG809_02285.
  alpha-D-Ribose 1-phosphate <=> D-Ribose 5-phosphate (R01057, EC 5.4.2.2). Catalysed by phosphoglucomutase: pgm (OG809_38540).
  2-Deoxy-D-ribose 5-phosphate <=> D-Glyceraldehyde 3-phosphate. 2-Deoxy-D-ribose 5-phosphate <=> D-Glyceraldehyde 3-phosphate + Acetaldehyde (R01066, EC 4.1.2.4). Catalysed by deoxyribose-phosphate aldolase: deoC (OG809_18495).
  Deoxyribose <=> 2-Deoxy-D-ribose 5-phosphate. 2-Deoxy-D-ribose 5-phosphate + ADP <=> Deoxyribose + ATP (R02750, EC 2.7.1.15). Catalysed by ribokinase: OG809_02285.

Other genes on the map
  OG809_21105: glucose 1-dehydrogenase [K22969; EC 1.1.1.47]

Modules complete in this genome
  PRPP biosynthesis, ribose-5P => PRPP (M00005)
  Pentose phosphate pathway, non-oxidative phase, fructose-6P => ribose-5P (M00007)
